A KEGG organism pathway
Organism: Bordetella avium (Prokaryotes > Bacteria > Betaproteobacteria > Bordetella)
The steps and any description are KEGG's general ones. This genome's genes are matched to them by orthology.

Reaction sequence 1
(1) Pyruvate + Thiamin diphosphate => 2-(alpha-Hydroxyethyl)thiamine diphosphate. Pyruvate + Thiamin diphosphate <=> 2-(alpha-Hydroxyethyl)thiamine diphosphate + CO2 (R00014, EC 1.2.4.1). Catalysed by pyruvate dehydrogenase E1 component: aceE (BAV1663), aceE (BAV1201).
(2) 2-(alpha-Hydroxyethyl)thiamine diphosphate + Enzyme N6-(lipoyl)lysine <=> [Dihydrolipoyllysine-residue acetyltransferase] S-acetyldihydrolipoyllysine + Thiamin diphosphate (R03270, EC 1.2.4.1). Catalysed by pyruvate dehydrogenase E1 component: aceE.
(3) [Dihydrolipoyllysine-residue acetyltransferase] S-acetyldihydrolipoyllysine => Acetyl-CoA + Enzyme N6-(dihydrolipoyl)lysine. Acetyl-CoA + Enzyme N6-(dihydrolipoyl)lysine <=> CoA + [Dihydrolipoyllysine-residue acetyltransferase] S-acetyldihydrolipoyllysine (R02569, EC 2.3.1.12). Catalysed by pyruvate dehydrogenase E2 component (dihydrolipoyllysine-residue acetyltransferase): aceF (BAV1664).
* Alternative to steps 1-3: Pyruvate => Acetyl-CoA. Pyruvate + CoA + NAD+ <=> Acetyl-CoA + CO2 + NADH + H+ (R00209, EC 1.2.1.104). Catalysed by pyruvate dehydrogenase E1 component: aceE; dihydrolipoyl dehydrogenase: odhL (BAV1205), BAV1972, lpdA (BAV1665); pyruvate dehydrogenase E2 component (dihydrolipoyllysine-residue acetyltransferase): aceF.
(4) Enzyme N6-(dihydrolipoyl)lysine <=> Enzyme N6-(lipoyl)lysine. Enzyme N6-(dihydrolipoyl)lysine + NAD+ <=> Enzyme N6-(lipoyl)lysine + NADH + H+ (R07618, EC 1.8.1.4). Catalysed by dihydrolipoyl dehydrogenase: odhL, BAV1972, lpdA.

Reaction sequence 2
(1) Octanoyl-[acp] => [Lipoyl-carrier protein E2]-N6-octanoyl-L-lysine. Octanoyl-[acp] + Lipoyl-carrier protein E2 <=> [Lipoyl-carrier protein E2]-N6-octanoyl-L-lysine + Acyl-carrier protein (R12427, EC 2.3.1.181). Catalysed by lipoyl(octanoyl) transferase: lipB (BAV0138).
(2) [Lipoyl-carrier protein E2]-N6-octanoyl-L-lysine => Enzyme N6-(dihydrolipoyl)lysine. [Lipoyl-carrier protein E2]-N6-octanoyl-L-lysine + [Fe-S] cluster scaffold protein carrying a [4Fe-4S]2+ cluster + 2 S-Adenosyl-L-methionine + 2 Reduced [2Fe-2S] ferredoxin + 8 H+ <=> Enzyme N6-(dihydrolipoyl)lysine + [Fe-S] cluster scaffold protein + 2 Hydrogen sulfide + 4 Fe2+ + 2 L-Methionine + 2 5'-Deoxyadenosine + 2 Oxidized [2Fe-2S] ferredoxin (R12423, EC 2.8.1.8). Catalysed by lipoyl synthase: lipA (BAV0139).
(3) From the substrate of step 1: Octanoyl-[acp] => [Glycine cleavage system H]-N6-octanoyl-L-lysine. Octanoyl-[acp] + Glycine cleavage system H <=> [Glycine cleavage system H]-N6-octanoyl-L-lysine + Acyl-carrier protein (R12428, EC 2.3.1.181). Catalysed by lipoyl(octanoyl) transferase: lipB.
(4) [Glycine cleavage system H]-N6-octanoyl-L-lysine => Dihydrolipoylprotein. [Glycine cleavage system H]-N6-octanoyl-L-lysine + [Fe-S] cluster scaffold protein carrying a [4Fe-4S]2+ cluster + 2 S-Adenosyl-L-methionine + 2 Reduced [2Fe-2S] ferredoxin + 8 H+ <=> Dihydrolipoylprotein + [Fe-S] cluster scaffold protein + 2 Hydrogen sulfide + 4 Fe2+ + 2 L-Methionine + 2 5'-Deoxyadenosine + 2 Oxidized [2Fe-2S] ferredoxin (R12424, EC 2.8.1.8). Catalysed by lipoyl synthase: lipA.

Reaction sequence 3
(1) Glycine + Lipoylprotein <=> [Protein]-S8-aminomethyldihydrolipoyllysine + CO2 (R03425, EC 1.4.4.2). Catalysed by glycine cleavage system P protein (glycine dehydrogenase): gcvP (BAV0493).
(2) [Protein]-S8-aminomethyldihydrolipoyllysine + Tetrahydrofolate <=> Dihydrolipoylprotein + 5,10-Methylenetetrahydrofolate + Ammonia (R04125, EC 2.1.2.10). Catalysed by glycine cleavage system T protein (aminomethyltransferase): gcvT (BAV0491).
(3) Dihydrolipoylprotein <=> Lipoylprotein. Dihydrolipoylprotein + NAD+ <=> Lipoylprotein + NADH + H+ (R03815, EC 1.8.1.4). Catalysed by dihydrolipoyl dehydrogenase: odhL, BAV1972, lpdA.
(4) From the substrate of step 2: Glycine + Tetrahydrofolate => Ammonia + 5,10-Methylenetetrahydrofolate. Glycine + Tetrahydrofolate + NAD+ <=> 5,10-Methylenetetrahydrofolate + Ammonia + CO2 + NADH + H+ (R01221, EC 1.4.1.27). Catalysed by glycine cleavage system P protein (glycine dehydrogenase): gcvP; dihydrolipoyl dehydrogenase: odhL, BAV1972, lpdA; glycine cleavage system T protein (aminomethyltransferase): gcvT; glycine cleavage system H protein: gcvH (BAV0492).

Further reactions
* 2-Oxoglutarate + Thiamin diphosphate => 3-Carboxy-1-hydroxypropyl-ThPP. 2-Oxoglutarate + Thiamin diphosphate <=> 3-Carboxy-1-hydroxypropyl-ThPP + CO2 (R00621, EC 1.2.4.2). Catalysed by 2-oxoglutarate dehydrogenase E1 component: sucA (BAV1203).
* 3-Carboxy-1-hydroxypropyl-ThPP + Enzyme N6-(lipoyl)lysine <=> [Dihydrolipoyllysine-residue succinyltransferase] S-succinyldihydrolipoyllysine + Thiamin diphosphate (R03316, EC 1.2.4.2). Catalysed by 2-oxoglutarate dehydrogenase E1 component: sucA.
* [Dihydrolipoyllysine-residue succinyltransferase] S-glutaryldihydrolipoyllysine => Enzyme N6-(dihydrolipoyl)lysine + Glutaryl-CoA. Glutaryl-CoA + Enzyme N6-(dihydrolipoyl)lysine <=> CoA + [Dihydrolipoyllysine-residue succinyltransferase] S-glutaryldihydrolipoyllysine (R02571, EC 2.3.1.61). Catalysed by 2-oxoglutarate dehydrogenase E2 component (dihydrolipoamide succinyltransferase): sucB (BAV1204).
* [Dihydrolipoyllysine-residue succinyltransferase] S-succinyldihydrolipoyllysine => Succinyl-CoA + Enzyme N6-(dihydrolipoyl)lysine. Succinyl-CoA + Enzyme N6-(dihydrolipoyl)lysine <=> CoA + [Dihydrolipoyllysine-residue succinyltransferase] S-succinyldihydrolipoyllysine (R02570, EC 2.3.1.61). Catalysed by 2-oxoglutarate dehydrogenase E2 component (dihydrolipoamide succinyltransferase): sucB.
* (R)-Lipoate => Lipoyl-AMP. ATP + (R)-Lipoate <=> Diphosphate + Lipoyl-AMP (R07770, EC 6.3.1.20). Catalysed by lipoate---protein ligase: BAV1834.
* Octanoic acid => [Lipoyl-carrier protein E2]-N6-octanoyl-L-lysine. ATP + Octanoic acid + Lipoyl-carrier protein E2 <=> [Lipoyl-carrier protein E2]-N6-octanoyl-L-lysine + AMP + Diphosphate (R12429, EC 6.3.1.20). Catalysed by lipoate---protein ligase: BAV1834.
* (R)-Lipoate => Lipoylprotein. ATP + (R)-Lipoate + Glycine cleavage system H <=> Lipoylprotein + AMP + Diphosphate (R12433, EC 6.3.1.20). Catalysed by lipoate---protein ligase: BAV1834.
* Dihydrolipoate => Dihydrolipoyl-AMP. ATP + Dihydrolipoate <=> Dihydrolipoyl-AMP + Diphosphate (R12434). Catalysed by lipoate---protein ligase: BAV1834.
* (R)-Lipoate => Enzyme N6-(lipoyl)lysine. ATP + (R)-Lipoate + Lipoyl-carrier protein E2 <=> Enzyme N6-(lipoyl)lysine + AMP + Diphosphate (R12449, EC 6.3.1.20). Catalysed by lipoate---protein ligase: BAV1834.

The pathway described above: Lipoic acid metabolism - Bordetella avium
KEGG pathway bav00785
Class: Metabolism > Metabolism of cofactors and vitamins

Modules complete in this genome
* Glycine cleavage system (M00621)
* Pyruvate oxidation, pyruvate => acetyl-CoA (M00307)
* Lipoic acid biosynthesis, plants and bacteria, octanoyl-ACP => dihydrolipoyl-E2/H (M00881)
